Pentose phosphate pathway - Dermacoccus abyssi
KEGG pathway day00030
Organism: Dermacoccus abyssi (Prokaryotes > Bacteria > Actinomycetota > Dermacoccus)
Projected from a reference pathway through KEGG orthologs, so not all of it need apply to this organism.
Class: Metabolism > Carbohydrate metabolism

Pentose phosphate pathway (Pentose phosphate cycle) (module M00004, complete in this genome)
1) beta-D-Glucose 6-phosphate => D-Glucono-1,5-lactone 6-phosphate. beta-D-Glucose 6-phosphate + NADP+ <=> D-Glucono-1,5-lactone 6-phosphate + NADPH + H+ (R02736, EC 1.1.1.363, 1.1.1.49). Catalysed by glucose-6-phosphate 1-dehydrogenase: FV141_06990, zwf (FV141_02785). Alternatively: beta-D-Glucose 6-phosphate + NAD+ <=> D-Glucono-1,5-lactone 6-phosphate + NADH + H+ (R10907, EC 1.1.1.363). Catalysed by glucose-6-phosphate 1-dehydrogenase: FV141_06990, zwf.
2) D-Glucono-1,5-lactone 6-phosphate => 6-Phospho-D-gluconate. D-Glucono-1,5-lactone 6-phosphate + H2O <=> 6-Phospho-D-gluconate (R02035, EC 3.1.1.31). Catalysed by 6-phosphogluconolactonase: pgl (FV141_07000).
3) 6-Phospho-D-gluconate => D-Ribulose 5-phosphate. 6-Phospho-D-gluconate + NADP+ <=> D-Ribulose 5-phosphate + CO2 + NADPH + H+ (R01528, EC 1.1.1.44). Catalysed by 6-phosphogluconate dehydrogenase: gnd (FV141_13955). Alternatively: 6-Phospho-D-gluconate + NAD+ <=> D-Ribulose 5-phosphate + CO2 + NADH + H+ (R10221, EC 1.1.1.343). Catalysed by 6-phosphogluconate dehydrogenase: gnd.
4) D-Ribulose 5-phosphate <=> D-Xylulose 5-phosphate (R01529, EC 5.1.3.1). Catalysed by ribulose-phosphate 3-epimerase: rpe (FV141_07480).
5) From the product of step 3: D-Ribulose 5-phosphate <=> D-Ribose 5-phosphate. D-Ribose 5-phosphate <=> D-Ribulose 5-phosphate (R01056, EC 5.3.1.6). Catalysed by ribose 5-phosphate isomerase B: FV141_00330, FV141_04705.
6) D-Ribose 5-phosphate + D-Xylulose 5-phosphate <=> Sedoheptulose 7-phosphate + D-Glyceraldehyde 3-phosphate. Sedoheptulose 7-phosphate + D-Glyceraldehyde 3-phosphate <=> D-Ribose 5-phosphate + D-Xylulose 5-phosphate (R01641, EC 2.2.1.1). Catalysed by transketolase: FV141_06975.
7) Sedoheptulose 7-phosphate + D-Glyceraldehyde 3-phosphate <=> D-Erythrose 4-phosphate + D-Fructose 6-phosphate (R08575, EC 2.2.1.2). Catalysed by transaldolase: tal (FV141_06980).
8) D-Erythrose 4-phosphate + D-Xylulose 5-phosphate <=> D-Fructose 6-phosphate + D-Glyceraldehyde 3-phosphate. D-Fructose 6-phosphate + D-Glyceraldehyde 3-phosphate <=> D-Erythrose 4-phosphate + D-Xylulose 5-phosphate (R01067, EC 2.2.1.1). Catalysed by transketolase: FV141_06975.
9) D-Fructose 6-phosphate <=> alpha-D-Glucose 6-phosphate. alpha-D-Glucose 6-phosphate <=> D-Fructose 6-phosphate (R13199, EC 5.3.1.9). Catalysed by glucose-6-phosphate isomerase: FV141_06985; glucose/mannose-6-phosphate isomerase: FV141_09295.
10) alpha-D-Glucose 6-phosphate <=> beta-D-Glucose 6-phosphate (R02739, EC 5.3.1.9). Catalysed by glucose-6-phosphate isomerase: FV141_06985; glucose/mannose-6-phosphate isomerase: FV141_09295.

Formaldehyde assimilation, ribulose monophosphate pathway (module M00345, partly present)
1) D-Ribulose 5-phosphate + Formaldehyde <=> D-arabino-Hex-3-ulose 6-phosphate. Reaction R05338. No gene is listed for this step.
2) D-arabino-Hex-3-ulose 6-phosphate <=> D-Fructose 6-phosphate. Reaction R05339. No gene is listed for this step.
3) D-Fructose 6-phosphate => D-Fructose 1,6-bisphosphate. ATP + D-Fructose 6-phosphate <=> ADP + D-Fructose 1,6-bisphosphate (R00756, EC 2.7.1.11). Catalysed by ATP-dependent phosphofructokinase / diphosphate-dependent phosphofructokinase: FV141_02130.
4) D-Fructose 1,6-bisphosphate <=> D-Glyceraldehyde 3-phosphate. D-Fructose 1,6-bisphosphate <=> Glycerone phosphate + D-Glyceraldehyde 3-phosphate (R01068, EC 4.1.2.13). Catalysed by fructose-bisphosphate aldolase, class II: fbaA (FV141_11580).

Further reactions
* D-Ribose 5-phosphate <=> 5-Phospho-alpha-D-ribose 1-diphosphate. ATP + D-Ribose 5-phosphate <=> AMP + 5-Phospho-alpha-D-ribose 1-diphosphate (R01049, EC 2.7.6.1). Catalysed by ribose-phosphate pyrophosphokinase: FV141_10445.
* D-Fructose 6-phosphate <=> D-Fructose 1,6-bisphosphate. Diphosphate + D-Fructose 6-phosphate <=> Orthophosphate + D-Fructose 1,6-bisphosphate (R00764, EC 2.7.1.90). Catalysed by ATP-dependent phosphofructokinase / diphosphate-dependent phosphofructokinase: FV141_02130.
* D-Fructose 1,6-bisphosphate => D-Fructose 6-phosphate. D-Fructose 1,6-bisphosphate + H2O <=> D-Fructose 6-phosphate + Orthophosphate (R00762, EC 3.1.3.11). Catalysed by fructose-1,6-bisphosphatase II: glpX (FV141_03430).
* alpha-D-Glucose 6-phosphate <=> beta-D-Fructose 6-phosphate (R02740, EC 5.3.1.9). Catalysed by glucose-6-phosphate isomerase: FV141_06985; glucose/mannose-6-phosphate isomerase: FV141_09295.
* D-Gluconic acid => 6-Phospho-D-gluconate. ATP + D-Gluconic acid <=> ADP + 6-Phospho-D-gluconate (R01737, EC 2.7.1.12). Catalysed by gluconokinase: FV141_11855.
* D-Ribose <=> D-Ribose 5-phosphate. ATP + D-Ribose <=> ADP + D-Ribose 5-phosphate (R01051, EC 2.7.1.15). Catalysed by ribokinase: FV141_10315.
* alpha-D-Ribose 1-phosphate <=> D-Ribose 5-phosphate (R01057, EC 5.4.2.2). Catalysed by phosphoglucomutase: FV141_04350.
* 2-Deoxy-D-ribose 5-phosphate <=> D-Glyceraldehyde 3-phosphate. 2-Deoxy-D-ribose 5-phosphate <=> D-Glyceraldehyde 3-phosphate + Acetaldehyde (R01066, EC 4.1.2.4). Catalysed by deoxyribose-phosphate aldolase: FV141_09290.
* Deoxyribose <=> 2-Deoxy-D-ribose 5-phosphate. 2-Deoxy-D-ribose 5-phosphate + ADP <=> Deoxyribose + ATP (R02750, EC 2.7.1.15). Catalysed by ribokinase: FV141_10315.

Other genes on the map
* FV141_06770: glucose 1-dehydrogenase [K22969; EC 1.1.1.47]

Modules complete in this genome
* Pentose phosphate pathway (Pentose phosphate cycle) (M00004)
* PRPP biosynthesis, ribose-5P => PRPP (M00005)
* Pentose phosphate pathway, oxidative phase, glucose-6P => ribulose-5P (M00006)
* Pentose phosphate pathway, non-oxidative phase, fructose-6P => ribose-5P (M00007)
